Pyruvate metabolism - Pseudomonas izuensis
KEGG pathway piz00620
Organism: Pseudomonas izuensis (Prokaryotes > Bacteria > other Gammaproteobacteria > Pseudomonas)
The steps and any description are KEGG's general ones. This genome's genes are matched to them by orthology.
Class: Metabolism > Carbohydrate metabolism

[Pyruvate oxidation, pyruvate => acetyl-CoA (module M00307, complete in this genome)]
1) Pyruvate + Thiamin diphosphate => 2-(alpha-Hydroxyethyl)thiamine diphosphate. Pyruvate + Thiamin diphosphate <=> 2-(alpha-Hydroxyethyl)thiamine diphosphate + CO2 (R00014, EC 1.2.4.1). Catalysed by pyruvate dehydrogenase E1 component: aceE (LAB08_R04220), mdeB (LAB08_R22940).
2) 2-(alpha-Hydroxyethyl)thiamine diphosphate + Enzyme N6-(lipoyl)lysine <=> [Dihydrolipoyllysine-residue acetyltransferase] S-acetyldihydrolipoyllysine + Thiamin diphosphate (R03270, EC 1.2.4.1). Catalysed by pyruvate dehydrogenase E1 component: aceE, mdeB.
3) [Dihydrolipoyllysine-residue acetyltransferase] S-acetyldihydrolipoyllysine <=> Acetyl-CoA + Enzyme N6-(dihydrolipoyl)lysine. Acetyl-CoA + Enzyme N6-(dihydrolipoyl)lysine <=> CoA + [Dihydrolipoyllysine-residue acetyltransferase] S-acetyldihydrolipoyllysine (R02569, EC 2.3.1.12). Catalysed by pyruvate dehydrogenase E2 component (dihydrolipoyllysine-residue acetyltransferase): aceF (LAB08_R04210).
  Alternative to steps 1-3: Pyruvate => Acetyl-CoA. Pyruvate + CoA + NAD+ <=> Acetyl-CoA + CO2 + NADH + H+ (R00209, EC 1.2.1.104). Catalysed by pyruvate dehydrogenase E1 component: aceE, mdeB; dihydrolipoyl dehydrogenase: lpdA (LAB08_R60120), lpdA (LAB08_R32670), lpdA (LAB08_R45120); pyruvate dehydrogenase E2 component (dihydrolipoyllysine-residue acetyltransferase): aceF.
4) Enzyme N6-(dihydrolipoyl)lysine <=> Enzyme N6-(lipoyl)lysine. Enzyme N6-(dihydrolipoyl)lysine + NAD+ <=> Enzyme N6-(lipoyl)lysine + NADH + H+ (R07618, EC 1.8.1.4). Catalysed by dihydrolipoyl dehydrogenase: lpdA.

[C4-dicarboxylic acid cycle, NADP - malic enzyme type (module M00172, partly present)]
1) Phosphoenolpyruvate => Oxaloacetate. Orthophosphate + Oxaloacetate <=> H2O + Phosphoenolpyruvate + CO2 (R00345, EC 4.1.1.31). Catalysed by phosphoenolpyruvate carboxylase: ppc (LAB08_R10550).
2) Oxaloacetate <=> (S)-Malate. Reaction R00343. No gene is listed for this step.
3) (S)-Malate <=> Pyruvate + CO2. (S)-Malate + NADP+ <=> Pyruvate + CO2 + NADPH + H+ (R00216, EC 1.1.1.40). Catalysed by malate dehydrogenase (oxaloacetate-decarboxylating)(NADP+): LAB08_R03670.
4) Pyruvate <=> Phosphoenolpyruvate. Reaction R00206. No gene is listed for this step.

[Further reactions]
  Acetyl-CoA <=> Acetyl phosphate. Acetyl-CoA + Orthophosphate <=> CoA + Acetyl phosphate (R00230, EC 2.3.1.8). Catalysed by phosphate acetyltransferase: pta (LAB08_R08030).
  Pyruvate <=> Phosphoenolpyruvate. ATP + Pyruvate + H2O <=> AMP + Phosphoenolpyruvate + Orthophosphate (R00199, EC 2.7.9.2). Catalysed by pyruvate, water dikinase: ppsA (LAB08_R15670).
  Phosphoenolpyruvate => Pyruvate. ATP + Pyruvate <=> ADP + Phosphoenolpyruvate (R00200, EC 2.7.1.40). Catalysed by pyruvate kinase: pyk (LAB08_R49050), pyk (LAB08_R45370).
  Acetate <=> Acetyl-CoA. ATP + Acetate + CoA <=> ADP + Acetyl-CoA + Orthophosphate (R00229, EC 6.2.1.13). Catalysed by acetate---CoA ligase (ADP-forming): LAB08_R27890.
  Acetate <=> Acetyl adenylate. ATP + Acetate <=> Diphosphate + Acetyl adenylate (R00316, EC 6.2.1.1). Catalysed by acetyl-CoA synthetase: acs (LAB08_R52140), acs (LAB08_R22250), LAB08_R27310, LAB08_R34100, acs (LAB08_R47520).
  Acetyl adenylate <=> Acetyl-CoA. Acetyl adenylate + CoA <=> AMP + Acetyl-CoA (R00236, EC 6.2.1.1). Catalysed by acetyl-CoA synthetase: acs, LAB08_R27310, LAB08_R34100.
  Acetyl-CoA => Acetoacetyl-CoA. 2 Acetyl-CoA <=> CoA + Acetoacetyl-CoA (R00238, EC 2.3.1.9). Catalysed by acetyl-CoA C-acetyltransferase: LAB08_R06190, LAB08_R20300, LAB08_R25180, LAB08_R27330, LAB08_R35720, LAB08_R40650, LAB08_R41020, LAB08_R42000, LAB08_R43760, LAB08_R43850.
  Acetyl-CoA => (S)-Malate. (S)-Malate + CoA <=> Acetyl-CoA + H2O + Glyoxylate (R00472, EC 2.3.3.9). Catalysed by malate synthase: LAB08_R55870, LAB08_R24450.
  Pyruvate => Oxaloacetate. ATP + Pyruvate + HCO3- <=> ADP + Orthophosphate + Oxaloacetate (R00344, EC 6.4.1.1). Catalysed by pyruvate carboxylase subunit A: LAB08_R59840; pyruvate carboxylase subunit B: oadA (LAB08_R59830).
  Oxaloacetate => Pyruvate. Oxaloacetate <=> Pyruvate + CO2 (R00217, EC 4.1.1.112). Catalysed by oxaloacetate decarboxylase: LAB08_R20120.
  Acetate <=> Acetyl-CoA. Succinyl-CoA + Acetate <=> Acetyl-CoA + Succinate (R10343, EC 2.8.3.18). Catalysed by succinyl-CoA:acetate CoA-transferase: LAB08_R01050.
  Acetyl-CoA => Malonyl-CoA. ATP + Acetyl-CoA + HCO3- <=> ADP + Orthophosphate + Malonyl-CoA (R00742, EC 6.4.1.2). Catalysed by acetyl-CoA carboxylase, biotin carboxylase subunit: accC (LAB08_R05770); acetyl-CoA carboxylase carboxyl transferase subunit alpha: LAB08_R11000; acetyl-CoA carboxylase carboxyl transferase subunit beta: LAB08_R18000; acetyl-CoA carboxylase biotin carboxyl carrier protein: LAB08_R05780.
  Acetyl-CoA => alpha-Isopropylmalate. alpha-Isopropylmalate + CoA <=> Acetyl-CoA + 3-Methyl-2-oxobutanoic acid + H2O (R01213, EC 2.3.3.13). Catalysed by 2-isopropylmalate synthase: leuA (LAB08_R09370).
  (R)-Lactate => Pyruvate. (R)-Lactate + Acceptor <=> Pyruvate + Reduced acceptor (R00297, EC 1.1.99.6). Catalysed by D-lactate dehydrogenase: LAB08_R06750.
  (R)-Lactate <=> Pyruvate. (R)-Lactate + NAD+ <=> Pyruvate + NADH + H+ (R00704, EC 1.1.1.28). Catalysed by D-lactate dehydrogenase: LAB08_R46830.
  Oxaloacetate <=> Phosphoenolpyruvate. ATP + Oxaloacetate <=> ADP + Phosphoenolpyruvate + CO2 (R00341, EC 4.1.1.49). Catalysed by phosphoenolpyruvate carboxykinase (ATP): LAB08_R02350.
  Phosphoenolpyruvate => Pyruvate. Nucleoside triphosphate + Pyruvate <=> NDP + Phosphoenolpyruvate (R02320, EC 2.7.1.40). Catalysed by pyruvate kinase: pyk.
  (S)-Malate <=> Fumarate. (S)-Malate <=> Fumarate + H2O (R01082, EC 4.2.1.2). Catalysed by fumarate hydratase, class I: LAB08_R49090; fumarate hydratase, class II: LAB08_R07740, LAB08_R14800.
  (S)-Malate <=> Oxaloacetate. (S)-Malate + FAD <=> Oxaloacetate + FADH2 (R01257, EC 1.1.5.4). Catalysed by malate dehydrogenase (quinone): mqo (LAB08_R51230), mqo (LAB08_R36860).
  (S)-Lactate => Pyruvate. (S)-Lactate + 2 Ferricytochrome c <=> Pyruvate + 2 Ferrocytochrome c + 2 H+ (R00196, EC 1.1.2.3). Catalysed by L-lactate dehydrogenase (cytochrome): LAB08_R21320, lldD (LAB08_R35220).
  Ethanol <=> Acetaldehyde. Ethanol + NADP+ <=> Acetaldehyde + NADPH + H+ (R00746, EC 1.1.1.2). Catalysed by alcohol/geraniol dehydrogenase (NADP+): LAB08_R34870; alcohol dehydrogenase (NADP+): LAB08_R28410.
  Acetaldehyde <=> Acetyl-CoA. Acetaldehyde + CoA + NAD+ <=> Acetyl-CoA + NADH + H+ (R00228, EC 1.2.1.10). Catalysed by acetaldehyde dehydrogenase: LAB08_R28790; acetaldehyde/propanal dehydrogenase: LAB08_R40960.
  Acetaldehyde <=> Acetate. Acetaldehyde + NAD+ + H2O <=> Acetate + NADH + H+ (R00710, EC 1.2.1.3). Catalysed by aldehyde dehydrogenase (NAD+): LAB08_R25290, LAB08_R27920, LAB08_R36320, LAB08_R20710, LAB08_R28060.
  Acetaldehyde <=> Acetate. Acetaldehyde + NADP+ + H2O <=> Acetate + NADPH + H+ (R00711, EC 1.2.1.-). Catalysed by aldehyde dehydrogenase: LAB08_R53930, LAB08_R22270, LAB08_R32460.
  Ethanol <=> Acetaldehyde. Ethanol + NAD+ <=> Acetaldehyde + NADH + H+ (R00754, EC 1.1.1.1). Catalysed by S-(hydroxymethyl)glutathione dehydrogenase / alcohol dehydrogenase: LAB08_R11080, LAB08_R34970.
  (R)-S-Lactoylglutathione => (R)-Lactate. (R)-S-Lactoylglutathione + H2O <=> Glutathione + (R)-Lactate (R01736, EC 3.1.2.6). Catalysed by hydroxyacylglutathione hydrolase: LAB08_R51040, gloB (LAB08_R31880).
  (R)-Lactaldehyde <=> Methylglyoxal. (R)-Lactaldehyde + NAD+ <=> Methylglyoxal + NADH + H+ (R02527, EC 1.1.1.79). Catalysed by glyoxylate/hydroxypyruvate reductase: LAB08_R42460.
  (R)-S-Lactoylglutathione <=> Methylglyoxal. (R)-S-Lactoylglutathione <=> Glutathione + Methylglyoxal (R02530, EC 4.4.1.5). Catalysed by lactoylglutathione lyase: gloA (LAB08_R26690).
  Ethanol <=> Acetaldehyde. Ethanol + 2 Ferricytochrome c <=> 2 Ferrocytochrome c + Acetaldehyde + 2 H+ (R05198, EC 1.1.2.8). Catalysed by alcohol dehydrogenase (cytochrome c): LAB08_R32470.

[Other genes on the map]
  LAB08_R08450: D-glycerate dehydrogenase [K00090; EC 1.1.1.79, 1.1.1.81, 1.1.1.215]

[Compounds on the reference map, across all species]
Pyruvate; Acetyl-CoA; Acetate; Oxaloacetate; Succinate; Formate; Thiamin diphosphate; Phosphoenolpyruvate; Malonyl-CoA; Acetaldehyde; Fumarate; (S)-Malate; (S)-Lactate; Acetyl phosphate; (R)-Lactate; Acetoacetyl-CoA; (S)-Lactaldehyde; Ethanol; Methylglyoxal; (R)-Lactaldehyde; (R)-2-Hydroxybutane-1,2,4-tricarboxylate; (R)-2-Ethylmalate; alpha-Isopropylmalate; Acetylenedicarboxylate; (R)-S-Lactoylglutathione; 2-Hydroxyethylenedicarboxylate; 2-(alpha-Hydroxyethyl)thiamine diphosphate; Acetyl adenylate; 2-Propylmalate; Enzyme N6-(lipoyl)lysine; Enzyme N6-(dihydrolipoyl)lysine; [Dihydrolipoyllysine-residue acetyltransferase] S-acetyldihydrolipoyllysine

[Modules complete in this genome]
  Pyruvate oxidation, pyruvate => acetyl-CoA (M00307)

[Related pathways]
  Glycolysis / Gluconeogenesis; Citrate cycle (TCA cycle); Fatty acid biosynthesis; Alanine, aspartate and glutamate metabolism; Glycine, serine and threonine metabolism; Valine, leucine and isoleucine biosynthesis; Lysine biosynthesis; Glyoxylate and dicarboxylate metabolism; Propanoate metabolism; Butanoate metabolism; Nicotinate and nicotinamide metabolism
